MapMan bin: cell > development
Species: Chlamydomonas reinhardtii
Database: MapMan bin assignment (MapMan 3, JGI v5.5)
Identifier: 31.7
Parent bin: cell
Child terms with annotated genes: cell > development > zygote (3)

cell > development > zygote (3):
CHLRE_06g255700v5 CHLRE_06g304500v5 CHLRE_15g635400v5
